Beta-ketoadipate pathway in Azospirillum lipoferum

Class: Aromatic compound metabolism. Proteins placed by automatic annotation (unreviewed entries).

Sub-pathway: 5-oxo-4,5-dihydro-2-furylacetate from catechol
Step 1 of 3: catechol 1,2-dioxygenase (EC 1.13.11.1). Genes: catA (FZ942_14895, A0A5A9GMT1)
  catechol + O2 = cis,cis-muconate + 2 H(+) [RHEA:23852]
Step 3 of 3: muconolactone Delta-isomerase (EC 5.3.3.4). Genes: catC (FZ942_14900, A0A5A9GQ19)
  (S)-muconolactone = (4,5-dihydro-5-oxofuran-2-yl)-acetate [RHEA:12348]
